One subsystem of Photobacterium_phosphoreum_A38_bc82__testmultiplegenomes.RAST.fbamodel (TheMEMOLab/SalmonMicrobialGenomeAtlas_SMGA), a genome-scale metabolic model of Photobacterium phosphoreum: 3 reactions and 13 genes.
The model file names no subsystems; reactions are grouped by the subsystem or pathway that their identifiers have in BiGG, VMH, KEGG or MetaCyc, so a group may be only a fragment of its pathway.

- NAD + CoA + Acetaldehyde ⇌ NADH + Acetyl-CoA + H+ in the cytosol_0. acetaldehyde:NAD+ oxidoreductase (CoA-acetylating) (EC 1.2.1.10), encoded by (Photobacterium_phosphoreum_A38_bc82__testmultiplegenomes.RAST.CDS.3439 or Photobacterium_phosphoreum_A38_bc82__testmultiplegenomes.RAST.CDS.2950 or Photobacterium_phosphoreum_A38_bc82__testmultiplegenomes.RAST.CDS.1273 or Photobacterium_phosphoreum_A38_bc82__testmultiplegenomes.RAST.CDS.1324 or Photobacterium_phosphoreum_A38_bc82__testmultiplegenomes.RAST.CDS.2945) or Photobacterium_phosphoreum_A38_bc82__testmultiplegenomes.RAST.CDS.1324.
- NAD + 4 H+ + (3S)-3-Hydroxyadipyl-CoA ⇌ NADH + 3-Oxoadipyl-CoA in the cytosol_0. (S)-3-hydroxyacyl-CoA:NAD+ oxidoreductase (EC 1.1.1.157, 1.1.1.35), encoded by Photobacterium_phosphoreum_A38_bc82__testmultiplegenomes.RAST.CDS.1501 or Photobacterium_phosphoreum_A38_bc82__testmultiplegenomes.RAST.CDS.1502 or Photobacterium_phosphoreum_A38_bc82__testmultiplegenomes.RAST.CDS.2451 or Photobacterium_phosphoreum_A38_bc82__testmultiplegenomes.RAST.CDS.1500.
- 2-Oxoglutarate + L-Phenylalanine ⇌ L-Glutamate + Phenylpyruvate in the cytosol_0. L-Phenylalanine:2-oxoglutarate aminotransferase (EC 2.6.1.1, 2.6.1.5, 2.6.1.57), encoded by (Photobacterium_phosphoreum_A38_bc82__testmultiplegenomes.RAST.CDS.1337 or Photobacterium_phosphoreum_A38_bc82__testmultiplegenomes.RAST.CDS.1336) or (Photobacterium_phosphoreum_A38_bc82__testmultiplegenomes.RAST.CDS.3968 or Photobacterium_phosphoreum_A38_bc82__testmultiplegenomes.RAST.CDS.1097).

Genes: Photobacterium_phosphoreum_A38_bc82__testmultiplegenomes.RAST.CDS.3439, Photobacterium_phosphoreum_A38_bc82__testmultiplegenomes.RAST.CDS.2950, Photobacterium_phosphoreum_A38_bc82__testmultiplegenomes.RAST.CDS.1273, Photobacterium_phosphoreum_A38_bc82__testmultiplegenomes.RAST.CDS.1324, Photobacterium_phosphoreum_A38_bc82__testmultiplegenomes.RAST.CDS.2945, Photobacterium_phosphoreum_A38_bc82__testmultiplegenomes.RAST.CDS.1501, Photobacterium_phosphoreum_A38_bc82__testmultiplegenomes.RAST.CDS.1502, Photobacterium_phosphoreum_A38_bc82__testmultiplegenomes.RAST.CDS.2451, Photobacterium_phosphoreum_A38_bc82__testmultiplegenomes.RAST.CDS.1500, Photobacterium_phosphoreum_A38_bc82__testmultiplegenomes.RAST.CDS.1337, Photobacterium_phosphoreum_A38_bc82__testmultiplegenomes.RAST.CDS.1336, Photobacterium_phosphoreum_A38_bc82__testmultiplegenomes.RAST.CDS.3968, Photobacterium_phosphoreum_A38_bc82__testmultiplegenomes.RAST.CDS.1097

Subsystem: Phenylalanine metabolism